DNA replication in Marinobacter mobilis

Class: Genetic information processing. Proteins placed by automatic annotation (unreviewed entries).

Member: ribonucleoside-diphosphate reductase (EC 1.17.4.1). Genes: SAMN04487960_104174 (A0A1H2WHY0), SAMN04487960_104173 (A0A1H2WI61)
  a 2'-deoxyribonucleoside 5'-diphosphate + [thioredoxin]-disulfide + H2O = a ribonucleoside 5'-diphosphate + [thioredoxin]-dithiol [RHEA:23252]
